Threonine and Lysine Metabolism in Caryophanon tenue DSM 14152
Subsystem of EMBL GEMs Caryophanon tenue DSM 14152, a genome-scale metabolic model of Caryophanon tenue DSM 14152. It holds 13 reactions and 15 genes.
The model file names no subsystems; reactions are grouped by the subsystem or pathway that their identifiers have in BiGG, VMH, KEGG or MetaCyc, so a group may be only a fragment of its pathway.

1. Aspartate kinase, EC 2.7.2.4
   L-Aspartate + ATP ⇌ 4-Phospho-L-aspartate + ADP  (cytosol)
   Genes: WP_066542192.1 or WP_066548091.1

2. Aspartate-semialdehyde dehydrogenase, EC 1.2.1.11
   L-Aspartate 4-semialdehyde + NADP+ + Phosphate ⇌ 4-Phospho-L-aspartate + H+ + NADPH  (cytosol)
   Genes: WP_066543460.1

3. Homoserine dehydrogenase (NADPH), EC 1.1.1.3
   L-Homoserine + NADP+ ⇌ L-Aspartate 4-semialdehyde + H+ + NADPH  (cytosol)
   Genes: WP_066546721.1

4. Dihydrodipicolinate synthase
   L-Aspartate 4-semialdehyde + Pyruvate → 2,3-Dihydrodipicolinate + H+ + 2 H2O  (cytosol)
   Genes: WP_066543461.1

5. Dihydrodipicolinate reductase (NADPH), EC 1.3.1.26
   2,3-Dihydrodipicolinate + H+ + NADPH → NADP+ + 2,3,4,5-Tetrahydrodipicolinate  (cytosol)
   Genes: WP_083998417.1

6. Tetrahydrodipicolinate succinylase, EC 2.3.1.117
   H2O + Succinyl-CoA + 2,3,4,5-Tetrahydrodipicolinate → CoA + N-Succinyl-2-L-amino-6-oxoheptanedioate  (cytosol)
   Genes: WP_066543797.1 or WP_083998349.1

7. Succinyldiaminopimelate transaminase, EC 2.6.1.17
   2-Oxoglutarate + N-Succinyl-LL-2,6-diaminoheptanedioate ⇌ L-Glutamate + N-Succinyl-2-L-amino-6-oxoheptanedioate  (cytosol)
   Genes: WP_066542606.1

8. Homoserine kinase, EC 2.7.1.39
   ATP + L-Homoserine → ADP + H+ + O-Phospho-L-homoserine  (cytosol)
   Genes: WP_066546382.1

9. Threonine synthase, EC 4.2.3.1
   H2O + O-Phospho-L-homoserine → Phosphate + L-Threonine  (cytosol)
   Genes: WP_066546380.1

10. Succinyl-diaminopimelate desuccinylase, EC 3.5.1.18
   H2O + N-Succinyl-LL-2,6-diaminoheptanedioate → LL-2,6-Diaminoheptanedioate + Succinate  (cytosol)
   Genes: WP_066542087.1

11. Diaminopimelate epimerase, EC 5.1.1.7
   LL-2,6-Diaminoheptanedioate ⇌ Meso-2,6-Diaminoheptanedioate  (cytosol)
   Genes: WP_066543531.1

12. Diaminopimelate decarboxylase, EC 4.1.1.20
   Meso-2,6-Diaminoheptanedioate + H+ → CO2 + L-Lysine  (cytosol)
   Genes: WP_066543561.1

13. Lysine decarboxylase, EC 4.1.1.18
   H+ + L-Lysine → 1,5-Diaminopentane + CO2  (cytosol)
   Genes: WP_066545592.1

Genes: WP_066543460.1, WP_066542192.1, WP_066548091.1, WP_066543561.1, WP_066543531.1, WP_083998417.1, WP_066543461.1, WP_066546721.1, WP_066546382.1, WP_066545592.1, WP_066542087.1, WP_066542606.1, WP_066543797.1, WP_083998349.1, WP_066546380.1